Gluconeogenesis in Nothoprocta ornata

Class: Carbohydrate biosynthesis. Proteins placed by automatic annotation (unreviewed entries).

Member: phosphoenolpyruvate carboxykinase (GTP) (EC 4.1.1.32). Genes: Pck1 (NOTORN_R13045, A0A7K7AGB9)
  oxaloacetate + GTP = phosphoenolpyruvate + GDP + CO2 [RHEA:10388]
  L-seryl-[protein] + GTP = O-phospho-L-seryl-[protein] + GDP + H(+) [RHEA:64020]
Member: fructose-bisphosphatase (EC 3.1.3.11). Genes: Fbp2 (NOTORN_R02810, A0A7K7B7C2)
  beta-D-fructose 1,6-bisphosphate + H2O = beta-D-fructose 6-phosphate + phosphate [RHEA:11064]
Member: glucose-6-phosphatase (EC 3.1.3.9). Genes: G6pc2 (NOTORN_R07685, A0A7K7AQ93), G6pc (NOTORN_R13302, A0A7K7BGT6)
  D-glucose 6-phosphate + H2O = D-glucose + phosphate [RHEA:16689]
Member: triose-phosphate isomerase (EC 5.3.1.1); methylglyoxal synthase (EC 4.2.3.3). Genes: Tpi1 (NOTORN_R13446, A0A7K7B2Z7)
  D-glyceraldehyde 3-phosphate = dihydroxyacetone phosphate [RHEA:18585]
  dihydroxyacetone phosphate = methylglyoxal + phosphate [RHEA:17937]
